Pathway: Methane metabolism - Mycolicibacterium brumae
KEGG pathway mbrm00680
Organism: Mycolicibacterium brumae (Prokaryotes > Bacteria > Actinomycetota > Mycolicibacterium)
The steps and any description are KEGG's general ones. This genome's genes are matched to them by orthology.
Only part of this genome's gene assignments is listed here.
Class: Metabolism > Energy metabolism

[Serine biosynthesis, glycerate-3P => serine (module M00020, complete in this genome)]
1. 3-Phospho-D-glycerate => 3-Phosphonooxypyruvate. 3-Phospho-D-glycerate + NAD+ <=> 3-Phosphonooxypyruvate + NADH + H+ (R01513, EC 1.1.1.95). Catalysed by D-3-phosphoglycerate dehydrogenase / 2-oxoglutarate reductase: serA (L2Z93_001081).
2. 3-Phosphonooxypyruvate => O-Phospho-L-serine. O-Phospho-L-serine + 2-Oxoglutarate <=> 3-Phosphonooxypyruvate + L-Glutamate (R04173, EC 2.6.1.52). Catalysed by phosphoserine aminotransferase: serC (L2Z93_000615).
3. O-Phospho-L-serine => L-Serine. O-Phospho-L-serine + H2O <=> L-Serine + Orthophosphate (R00582, EC 3.1.3.3). Catalysed by phosphoserine phosphatase: serB (L2Z93_002644).

[Formaldehyde assimilation, ribulose monophosphate pathway (module M00345, partly present)]
1. D-Ribulose 5-phosphate + Formaldehyde => D-arabino-Hex-3-ulose 6-phosphate. Reaction R05338.
2. D-arabino-Hex-3-ulose 6-phosphate => D-Fructose 6-phosphate. Reaction R05339.
3. D-Fructose 6-phosphate => D-Fructose 1,6-bisphosphate. ATP + D-Fructose 6-phosphate <=> ADP + D-Fructose 1,6-bisphosphate (R00756, EC 2.7.1.11). Catalysed by 6-phosphofructokinase 1: L2Z93_001873.
4. D-Fructose 1,6-bisphosphate <=> D-Glyceraldehyde 3-phosphate. D-Fructose 1,6-bisphosphate <=> Glycerone phosphate + D-Glyceraldehyde 3-phosphate (R01068, EC 4.1.2.13). Catalysed by fructose-bisphosphate aldolase, class II: fbaA (L2Z93_003502).

[Further reactions]
  2-Phospho-D-glycerate <=> Phosphoenolpyruvate. 2-Phospho-D-glycerate <=> Phosphoenolpyruvate + H2O (R00658, EC 4.2.1.11). Catalysed by enolase 1/2/3: eno (L2Z93_000753).
  Phosphoenolpyruvate => Oxaloacetate. Orthophosphate + Oxaloacetate <=> H2O + Phosphoenolpyruvate + CO2 (R00345, EC 4.1.1.31). Catalysed by phosphoenolpyruvate carboxylase: ppc (L2Z93_002158).
  Acetate <=> Acetyl phosphate. ATP + Acetate <=> ADP + Acetyl phosphate (R00315, EC 2.7.2.1). Catalysed by acetate kinase: L2Z93_003487.
  Acetyl phosphate <=> Acetyl-CoA. Acetyl-CoA + Orthophosphate <=> CoA + Acetyl phosphate (R00230, EC 2.3.1.8). Catalysed by phosphate acetyltransferase: pta (L2Z93_003488).
  Acetate <=> Acetyl-CoA. ATP + Acetate + CoA <=> AMP + Diphosphate + Acetyl-CoA (R00235, EC 6.2.1.1). Catalysed by acetyl-CoA synthetase: acs (L2Z93_000288).
  (2S)-2-Phospholactate => (2S)-Lactyl-2-diphospho-5'-guanosine. (2S)-2-Phospholactate + GTP <=> (2S)-Lactyl-2-diphospho-5'-guanosine + Diphosphate (R09397, EC 2.7.7.68). Catalysed by 2-phospho-L-lactate/phosphoenolpyruvate guanylyltransferase: cofC (L2Z93_001100).
  (2S)-Lactyl-2-diphospho-5'-guanosine + 7,8-Didemethyl-8-hydroxy-5-deazariboflavin => Coenzyme F420-0. 7,8-Didemethyl-8-hydroxy-5-deazariboflavin + (2S)-Lactyl-2-diphospho-5'-guanosine <=> Coenzyme F420-0 + GMP (R09398, EC 2.7.8.28). Catalysed by LPPG:FO 2-phospho-L-lactate transferase: cofD (L2Z93_003006).
  D-Fructose 1,6-bisphosphate => D-Fructose 6-phosphate. D-Fructose 1,6-bisphosphate + H2O <=> D-Fructose 6-phosphate + Orthophosphate (R00762, EC 3.1.3.11). Catalysed by fructose-1,6-bisphosphatase II: glpX (L2Z93_000811).
  2-Phospho-D-glycerate <=> 3-Phospho-D-glycerate (R01518, EC 5.4.2.11). Catalysed by 2,3-bisphosphoglycerate-dependent phosphoglycerate mutase: L2Z93_003390.
  Phosphoenolpyruvate => Enolpyruvoyl-2-diphospho-5'-guanosine. Phosphoenolpyruvate + GTP <=> Enolpyruvoyl-2-diphospho-5'-guanosine + Diphosphate (R12646, EC 2.7.7.105). Catalysed by 2-phospho-L-lactate/phosphoenolpyruvate guanylyltransferase: cofC.
  Enolpyruvoyl-2-diphospho-5'-guanosine + 7,8-Didemethyl-8-hydroxy-5-deazariboflavin => Dehydro coenzyme F420-0. Enolpyruvoyl-2-diphospho-5'-guanosine + 7,8-Didemethyl-8-hydroxy-5-deazariboflavin <=> GMP + Dehydro coenzyme F420-0 (R12648, EC 2.7.8.28). Catalysed by LPPG:FO 2-phospho-L-lactate transferase: cofD.

[Modules complete in this genome]
  Serine biosynthesis, glycerate-3P => serine (M00020)
